Pathway: Arachidonic acid metabolism - Actinidia eriantha (wild kiwifruit)
KEGG pathway aew00590
Organism: Actinidia eriantha (wild kiwifruit) (Eukaryotes > Plants > Eudicots > Actinidiaceae)
Derived from the reference map by orthology, which does not show that the pathway is active here.
Class: Metabolism > Lipid metabolism

Reactions:
- Phosphatidylcholine <=> Arachidonate. Phosphatidylcholine + H2O <=> 1-Acyl-sn-glycero-3-phosphocholine + Arachidonate (R01317, EC 3.1.1.4). Catalysed by secretory phospholipase A2: PLA2-ALPHA (130771820); TAG lipase / steryl ester hydrolase / phospholipase A2 / LPA acyltransferase: 130757273, 130790100.
- Prostaglandin H2 <=> Prostaglandin E2 (R02265, EC 5.3.99.3). Catalysed by microsomal prostaglandin-E synthase 2: 130750411, 130758104.
- Prostaglandin E2 => Prostaglandin F2alpha. Prostaglandin F2alpha + NADP+ <=> Prostaglandin E2 + NADPH + H+ (R02581, EC 1.1.1.184, 1.1.1.189). Catalysed by carbonyl reductase 1: 130767046, 130776963, 130796333.
- Leukotriene A4 => Leukotriene B4. Leukotriene A4 + H2O <=> Leukotriene B4 (R03057, EC 3.3.2.6). Catalysed by leukotriene-A4 hydrolase: 130764817.
- Leukotriene C4 => Leukotriene D4. Leukotriene C4 + H2O <=> Leukotriene D4 + L-Glutamate (R09875, EC 3.4.19.14). Catalysed by gamma-glutamyltranspeptidase / glutathione hydrolase / leukotriene-C4 hydrolase: 130757299, 130789383.
